ABC transporters - Betta splendens (Siamese fighting fish)
KEGG pathway bspl02010
Organism: Betta splendens (Siamese fighting fish) (Eukaryotes > Animals > Fishes > other Teleostei)
The steps and any description are KEGG's general ones. This genome's genes are matched to them by orthology.
Class: Environmental Information Processing > Membrane transport

The ATP-binding cassette (ABC) transporters form one of the largest known protein families, and are widespread in bacteria, archaea, and eukaryotes. They couple ATP hydrolysis to active transport of a wide variety of substrates such as ions, sugars, lipids, sterols, peptides, proteins, and drugs. The structure of a prokaryotic ABC transporter usually consists of three components; typically two integral membrane proteins each having six transmembrane segments, two peripheral proteins that bind and hydrolyze ATP, and a periplasmic (or lipoprotein) substrate-binding protein. Many of the genes for the three components form operons as in fact observed in many bacterial and archaeal genomes. On the other hand, in a typical eukaryotic ABC transporter, the membrane spanning protein and the ATP-binding protein are fused, forming a multi-domain protein with the membrane-spanning domain (MSD) and the nucleotide-binding domain (NBD).

Genes:
  cftr (114857513): cystic fibrosis transmembrane conductance regulator isoform X2 [K05031; EC 5.6.1.6]
  abcc8 (114857693): ATP-binding cassette sub-family C member 8 isoform X5 [K05032]
  abcc9 (114863265): ATP-binding cassette sub-family C member 9 isoform X1 [K05033]
  114850366: phospholipid-transporting ATPase ABCA1-like [K05641]
  abca7 (114853524): phospholipid-transporting ATPase ABCA1 isoform X1 [K05641]
  114863520: phospholipid-transporting ATPase ABCA1-like [K05641]
  abca1b (114864568): phospholipid-transporting ATPase ABCA1b isoform X1 [K05641]
  abca2 (114845645): LOW QUALITY PROTEIN: ATP-binding cassette sub-family A member 2 [K05642]
  abca3b (114860551): phospholipid-transporting ATPase ABCA3 [K05643]
  114844562: retinal-specific phospholipid-transporting ATPase ABCA4-like isoform X1 [K05644]
  114854025: retinal-specific phospholipid-transporting ATPase ABCA4-like isoform X2 [K05644]
  abca12 (114846870): uncharacterized protein abca12 [K05646]
  abca5 (114845866): ATP-binding cassette sub-family A member 5 isoform X1 [K05648]
  tap1 (114843532): antigen peptide transporter 1 isoform X1 [K05653; EC 7.4.2.14]
  tap2t (114845343): antigen peptide transporter 2 [K05654; EC 7.4.2.14]
  tap2a (114866099): antigen peptide transporter 2a [K05654; EC 7.4.2.14]
  abcb8 (114844794): mitochondrial potassium channel ATP-binding subunit [K05655]
  abcb9 (114862802): ATP-binding cassette sub-family B member 9 isoform X1 [K05656]
  abcb10 (114852608): bile salt export pump [K05657]
  abcb4 (114842415): ATP-binding cassette, sub-family B (MDR/TAP), member 4 isoform X1 [K05658; EC 7.6.2.2]
  abcb6a (114844719): ATP-binding cassette sub-family B member 6 [K05661]
  abcb7 (114865081): iron-sulfur clusters transporter ABCB7, mitochondrial [K05662]
  abcb11a (114847405): bile salt export pump isoform X1 [K05664]
  114870408: bile salt export pump-like isoform X1 [K05664]
  abcc6a (114856274): multidrug resistance-associated protein 1 [K05665; EC 7.6.2.3]
  abcc1 (114860553): multidrug resistance-associated protein 1 [K05665; EC 7.6.2.3]
  abcc2 (114842088): canalicular multispecific organic anion transporter 1 [K05666]
  abcc3 (114845461): ATP-binding cassette sub-family C member 3 isoform X1 [K05667]
  wu:fb13g09 (114864598): ATP-binding cassette sub-family C member 5 isoform X1 [K05668]
  abcc5 (114868609): multidrug resistance-associated protein 5 isoform X1 [K05668]
  abcc12 (114852526): ATP-binding cassette sub-family C member 12 isoform X1 [K05672]
  abcc4 (114847389): multidrug resistance-associated protein 4 isoform X1 [K05673]
  114847414: ATP-binding cassette sub-family C member 4-like isoform X13 [K05673]
  abcc10 (114861017): ATP-binding cassette sub-family C member 10 isoform X1 [K05674]
  abcd1 (114858798): ATP-binding cassette sub-family D member 1 isoform X1 [K05675; EC 7.6.2.4]
  114861723: ATP-binding cassette sub-family D member 2-like [K05676; EC 7.6.2.4]
  abcd3a (114854120): ATP-binding cassette sub-family D member 3a isoform X1 [K05677; EC 7.6.2.4]
  abcd4 (114850086): ATP-binding cassette sub-family D member 4 [K05678; EC 7.6.2.8]
  abcg1 (114867565): ATP-binding cassette sub-family G member 1 isoform X1 [K05679]
  abcg4a (114869537): ATP-binding cassette sub-family G member 4 [K05680]
  abcg2d (114856107): broad substrate specificity ATP-binding cassette transporter ABCG2d [K05681]
  abcg2b (114862648): broad substrate specificity ATP-binding cassette transporter ABCG2b [K05681]
  114868272: broad substrate specificity ATP-binding cassette transporter ABCG2-like [K05681]
  abcg5 (114842018): ATP-binding cassette sub-family G member 5 [K05683]
  abcg8 (114842017): ATP-binding cassette sub-family G member 8 [K05684]
